# Predicted complex ABCC4-ALCAM-ATG9A-ATP2B4 and others
Organism: Homo sapiens
Complex Portal accession: CPX-24063

Components:
LGALS9 (Galectin-9, UniProt O00182)
LGALS8 (Galectin-8, UniProt O00214)
PODXL (Podocalyxin, UniProt O00592)
ABCC4 (ATP-binding cassette sub-family C member 4, UniProt O15439)
ITGB1 (Integrin beta-1, UniProt P05556)
ITGA5 (Integrin alpha-5, UniProt P08648)
CD63 (CD63 antigen, UniProt P08962)
LGALS1 (Galectin-1, UniProt P09382)
CSF3 (Granulocyte colony-stimulating factor, UniProt P09919)
ITGA2 (Integrin alpha-2, UniProt P17301)
LGALS3 (Galectin-3, UniProt P17931)
CD58 (Lymphocyte function-associated antigen 3, UniProt P19256)
ENPP1 (Ectonucleotide pyrophosphatase/phosphodiesterase family member 1, UniProt P22413)
PTPRG (Receptor-type tyrosine-protein phosphatase gamma, UniProt P23470)
ATP2B4 (Plasma membrane calcium-transporting ATPase 4, UniProt P23634)
ITGA3 (Integrin alpha-3, UniProt P26006)
SLC26A2 (Sulfate transporter, UniProt P50443)
ITGA8 (Integrin alpha-8, UniProt P53708)
ITGA1 (Integrin alpha-1, UniProt P56199)
PTPRJ (Receptor-type tyrosine-protein phosphatase eta, UniProt Q12913)
ALCAM (CD166 antigen, UniProt Q13740)
NECTIN1 (Nectin-1, UniProt Q15223)
PTPRK (Receptor-type tyrosine-protein phosphatase kappa, UniProt Q15262)
SYPL1 (Synaptophysin-like protein 1, UniProt Q16563)
LGALS9B (Galectin-9B, UniProt Q3B8N2)
CD276 (CD276 antigen, UniProt Q5ZPR3)
CSPG4 (Chondroitin sulfate proteoglycan 4, UniProt Q6UVK1)
ATG9A (Autophagy-related protein 9A, UniProt Q7Z3C6)
KIAA0319L (Dyslexia-associated protein KIAA0319-like protein, UniProt Q8IZA0)
SLC15A4 (Solute carrier family 15 member 4, UniProt Q8N697)
NATD1 (Protein NATD1, UniProt Q8N6N6)
TRPM4 (Transient receptor potential cation channel subfamily M member 4, UniProt Q8TD43)
MEGF9 (Multiple epidermal growth factor-like domains protein 9, UniProt Q9H1U4)
KIAA1549 (UPF0606 protein KIAA1549, UniProt Q9HCM3)
SLC17A5 (Sialin, UniProt Q9NRA2)
PTGFRN (Prostaglandin F2 receptor negative regulator, UniProt Q9P2B2)
MRC2 (C-type mannose receptor 2, UniProt Q9UBG0)
SLC12A6 (Solute carrier family 12 member 6, UniProt Q9UHW9)
LNPEP (Leucyl-cystinyl aminopeptidase, UniProt Q9UIQ6)
HEG1 (Protein HEG homolog 1, UniProt Q9ULI3)
SLC12A4 (Solute carrier family 12 member 4, UniProt Q9UP95)
SLC12A7 (Solute carrier family 12 member 7, UniProt Q9Y666)
SLC4A7 (Sodium bicarbonate cotransporter 3, UniProt Q9Y6M7)
ENPP4 (Bis(5'-adenosyl)-triphosphatase ENPP4, UniProt Q9Y6X5)

hu.MAP: huMAP3_10980.1
Evidence: machine learning method evidence used in automatic assertion (ECO:0008004)